# DNA damage response > homologous recombination repair (HR) > Smc5-Smc6 complex > NSE1-NSE3-NSE4 subcomplex

Organism: Eragrostis curvula
Source: MapMan bin assignment (PLAZA 5.0)

DNA damage response > homologous recombination repair (HR) > Smc5-Smc6 complex > NSE1-NSE3-NSE4 subcomplex > Kleisin-like bridging component NSE4 (6):
EJB05_48333, EJB05_48366, EJB05_48367, EJB05_55543, EJB05_24692, EJB05_41573

DNA damage response > homologous recombination repair (HR) > Smc5-Smc6 complex > NSE1-NSE3-NSE4 subcomplex > ubiquitin ligase component NSE1 (2):
EJB05_02070, EJB05_29763

DNA damage response > homologous recombination repair (HR) > Smc5-Smc6 complex > NSE1-NSE3-NSE4 subcomplex > component NSE3 (2):
EJB05_14884, EJB05_50377

Identifier: 14.3.6.2
Parent bin: DNA damage response > homologous recombination repair (HR) > Smc5-Smc6 complex
Child terms with annotated genes: DNA damage response > homologous recombination repair (HR) > Smc5-Smc6 complex > NSE1-NSE3-NSE4 subcomplex > Kleisin-like bridging component NSE4 (6); DNA damage response > homologous recombination repair (HR) > Smc5-Smc6 complex > NSE1-NSE3-NSE4 subcomplex > ubiquitin ligase component NSE1 (2); DNA damage response > homologous recombination repair (HR) > Smc5-Smc6 complex > NSE1-NSE3-NSE4 subcomplex > component NSE3 (2)
